MapMan bin: Vesicle trafficking > retrograde trafficking > protein cargo receptor activities > cargo receptor (ERV-B)
Species: Physcomitrium patens
Database: MapMan bin assignment (MapMan store resource 542)
Identifier: 22.2.2.2
Parent bin: Vesicle trafficking > retrograde trafficking > protein cargo receptor activities

Genes assigned to this bin (1):
- pp3c16_11750v3.1
